Organism: Marchantia polymorpha
Source: MapMan bin assignment (MapMan store resource 538)

Genes assigned to this bin (1):
- mapoly0048s0089

MapMan bin: Coenzyme metabolism > tetrahydrofolate metabolism > tetrahydrofolate deformylase (PURU)
Identifier: 7.5.9
Parent bin: Coenzyme metabolism > tetrahydrofolate metabolism
